UMP biosynthesis via salvage pathway in Aneurinibacillus danicus

Class: Pyrimidine metabolism. Proteins placed by automatic annotation (unreviewed entries).

Sub-pathway: UMP from uracil
Step 1 of 1: uracil phosphoribosyltransferase (EC 2.4.2.9). Genes: upp (ADA01nite_19110, A0A511V8C4)
  UMP + diphosphate = 5-phospho-alpha-D-ribose 1-diphosphate + uracil [RHEA:13017]

Sub-pathway: UMP from uridine
Step 1 of 1: uridine/cytidine kinase (EC 2.7.1.48). Genes: udk (ADA01nite_29290, A0A511V9I1)
  uridine + ATP = UMP + ADP + H(+) [RHEA:16825]
  cytidine + ATP = CMP + ADP + H(+) [RHEA:24674]
